# FAT3
Organism: Homo sapiens
Evidence: text mining, prediction, high-throughput screens or automatic expansion of pathway diagrams; not curated as such by hand
Identifier: Q8TDW7
Protein name: Protocadherin Fat 3

Text-mined or predicted regulation:
- EGR1 (Early growth response protein 1) regulates transcription of FAT3 [PAZAR, DoRothEA confidence D; PMID 20690147]
- Transcription factors without a cited paper, each regulates transcription of FAT3: CLOCK, KLF3, MAFB, TP73 [ReMap, DoRothEA confidence D]; CTCF, E2F1, ESR1, FOXA1, MITF, STAT1, TAL1, TFAP2C [PAZAR, DoRothEA confidence D]; EP300 [ENCODE-distal]; TP53 [HOCOMOCO, PAZAR, DoRothEA confidence C]; TP63 [HOCOMOCO, ReMap, DoRothEA confidence C]